Polypeptide chain elongation in Caballeronia calidae

Class: Protein biosynthesis. Proteins placed by automatic annotation (unreviewed entries).

Other members. Genes: efp (AWB78_03342, A0A158C3B7)
